A0A8I6GK94
Organism: Rattus norvegicus (translated from human by orthology)
Modification: phosphorylation
Evidence: text mining, prediction, high-throughput screens or automatic expansion of pathway diagrams; not curated as such by hand; the effect may be indirect

Proteins and sites reported downstream:
1. Ctnnd1: Tyr228 [RLIMS-P; PMID 25386896]
2. Fyn: Tyr420 [REACH; PMID 27859601]
3. Kdr: Tyr797 [NCI-PID; PMID 12771128, 18936167]; Tyr1171 [NCI-PID; PMID 12771128, 18936167]; Tyr1210 [NCI-PID; PMID 12771128, 18936167]
4. Lck: Tyr505 [Reactome; PMID 10360179, 11827988, 19290918, 20346773, 21543337]
5. Met: Tyr1235 [NCI-PID; PMID 12475979]; Tyr1236 [NCI-PID; PMID 12475979]
6. Pdgfrb: Tyr578 [NCI-PID; PMID 10821867]; Tyr715 [NCI-PID; PMID 10821867]
7. Src: Tyr419 [NCI-PID; PMID 10428027, 18936167]